Redox homeostasis > controlled reactive oxygen generation > xanthine dehydrogenase
Manihot esculenta, MapMan bin assignment (MapMan store resource 540)

Identifier: 10.1.2
Parent bin: Redox homeostasis > controlled reactive oxygen generation

Genes assigned to this bin (1):
- LOC110617223 (xanthine dehydrogenase 1)
